XMP biosynthesis via de novo pathway in Thermomicrobium roseum DSM 5159

Class: Purine metabolism. Proteins placed by automatic annotation (unreviewed entries).

Sub-pathway: XMP from IMP
Step 1 of 1: IMP dehydrogenase (EC 1.1.1.205). Genes: guaB (trd_1438, B9L2N4)
  IMP + NAD(+) + H2O = XMP + NADH + H(+) [RHEA:11708]
